MapMan bin: RNA processing > RNA modification > tRNA methylation > tRNA guanosine-methyltransferase (TRM3)
Species: Gossypium hirsutum
Database: MapMan bin assignment (PLAZA 5.0)
Identifier: 16.5.7.8
Parent bin: RNA processing > RNA modification > tRNA methylation

Genes assigned to this bin (5):
Gohir.A12G212800 Gohir.D12G215300 Gohir.A11G196650 Gohir.D02G139050 Gohir.D11G202680
